Organism: Paraburkholderia panacisoli. Proteins placed by automatic annotation (unreviewed entries).

Member: glycine hydroxymethyltransferase (EC 2.1.2.1). Genes: glyA (FVF58_27425, A0A5B0GTT4), glyA (FVF58_22720, A0A5B0GYZ6), glyA (FVF58_16425, A0A5B0H900)
  (6R)-5,10-methylene-5,6,7,8-tetrahydrofolate + glycine + H2O = (6S)-5,6,7,8-tetrahydrofolate + L-serine [RHEA:15481]
Member: methylenetetrahydrofolate reductase (NADH) (EC 1.5.1.54); methylenetetrahydrofolate reductase [NAD(P)H] (EC 1.5.1.20). Genes: metF (FVF58_10865, A0A5B0HAW0)
  (6S)-5-methyl-5,6,7,8-tetrahydrofolate + NAD(+) = (6R)-5,10-methylene-5,6,7,8-tetrahydrofolate + NADH + H(+) [RHEA:19821]
Member: methenyltetrahydrofolate cyclohydrolase (EC 3.5.4.9); methylenetetrahydrofolate dehydrogenase (NADP(+)) (EC 1.5.1.5). Genes: folD (FVF58_01365, A0A5B0HL92)
  (6R)-5,10-methenyltetrahydrofolate + H2O = (6R)-10-formyltetrahydrofolate + H(+) [RHEA:23700]
  (6R)-5,10-methylene-5,6,7,8-tetrahydrofolate + NADP(+) = (6R)-5,10-methenyltetrahydrofolate + NADPH [RHEA:22812]

Pathway: tetrahydrofolate interconversion (one-carbon metabolism) in Paraburkholderia panacisoli.
